Pathway: RNA polymerase - Streptomyces luomodiensis
KEGG pathway sluo03020
Organism: Streptomyces luomodiensis (Prokaryotes > Bacteria > Actinomycetota > Streptomyces)
Genes are placed on KEGG's reference pathway by orthology. The organism may not use every step.
Class: Genetic Information Processing > Transcription

Genes
  rpoB (PS467_23820): (GenBank) DNA-directed RNA polymerase subunit beta [K03043; EC 2.7.7.6]
  PS467_23825: DNA-directed RNA polymerase subunit beta' [K03046; EC 2.7.7.6]
  PS467_24160: DNA-directed RNA polymerase subunit alpha [K03040; EC 2.7.7.6]
  rpoZ (PS467_33955): (GenBank) DNA-directed RNA polymerase subunit omega [K03060; EC 2.7.7.6]
